Phosphatidylserine biosynthesis in Microcaecilia unicolor

Class: Phospholipid metabolism. Proteins placed by automatic annotation (unreviewed entries).

Member: L-serine-phosphatidylethanolamine phosphatidyltransferase (EC 2.7.8.29). Genes: PTDSS2 (A0A6P7Y1R9)
  a 1,2-diacyl-sn-glycero-3-phosphoethanolamine + L-serine = a 1,2-diacyl-sn-glycero-3-phospho-L-serine + ethanolamine [RHEA:27606]
  1-octadecanoyl-2-(5Z,8Z,11Z,14Z)-eicosatetraenoyl-sn-glycero-3-phosphoethanolamine + L-serine = 1-octadecanoyl-2-(5Z,8Z,11Z,14Z)-eicosatetraenoyl-sn-glycero-3-phosphoserine + ethanolamine [RHEA:41500]
  1-octadecanoyl-2-(9Z-octadecenoyl)-sn-glycero-3-phosphoethanolamine + L-serine = 1-octadecanoyl-2-(9Z-octadecenoyl)-sn-glycero-3-phospho-L-serine + ethanolamine [RHEA:40795]
  1-(1Z-octadecenyl)-2-(4Z,7Z,10Z,13Z,16Z,19Z-docosahexaenoyl)-sn-glycero-3-phosphoethanolamine + L-serine = 1-(1Z-octadecenyl)-2-(4Z,7Z,10Z,13Z,16Z,19Z-docosahexaenoyl)-sn-glycero-3-phospho-L-serine + ethanolamine [RHEA:41496]
  1-hexadecanoyl-2-(9Z-octadecenoyl)-sn-glycero-3-phosphoethanolamine + L-serine = 1-hexadecanoyl-2-(9Z-octadecenoyl)-sn-glycero-3-phospho-L-serine + ethanolamine [RHEA:41484]
  1-octadecanoyl-2-(4Z,7Z,10Z,13Z,16Z,19Z-docosahexaenoyl)-sn-glycero-3-phosphoethanolamine + L-serine = 1-octadecanoyl-2-(4Z,7Z,10Z,13Z,16Z,19Z-docosahexaenoyl)-sn-glycero-3-phosphoserine + ethanolamine [RHEA:41492]
  1-(1Z-octadecenyl)-2-(5Z,8Z,11Z,14Z- eicosatetraenoyl)-sn-glycero-3-phosphoethanolamine + L-serine = 1-(1Z-octadecenyl)-2-(5Z,8Z,11Z,14Z-eicosatetraenoyl)-sn-glycero-3-phospho-L-serine + ethanolamine [RHEA:41604]
  1-(1Z-octadecenyl)-2-(9Z-octadecenoyl)-sn-glycero-3-phosphoethanolamine + L-serine = 1-(1Z-octadecenyl)-2-(9Z-octadecenoyl)-sn-glycero-3-phospho-L-serine + ethanolamine [RHEA:41600]
  1-hexadecanoyl-2-(4Z,7Z,10Z,13Z,16Z,19Z-docosahexaenoyl)-sn-glycero-3-phosphoethanolamine + L-serine = 1-hexadecanoyl-2-(4Z,7Z,10Z,13Z,16Z,19Z-docosahexaenoyl)-sn-glycero-3-phosphoserine + ethanolamine [RHEA:41488]
Member: L-serine-phosphatidylethanolamine phosphatidyltransferase (EC 2.7.8.29). Genes: PTDSS1 (A0A6P7ZBQ0)
  a 1,2-diacyl-sn-glycero-3-phosphoethanolamine + L-serine = a 1,2-diacyl-sn-glycero-3-phospho-L-serine + ethanolamine [RHEA:27606]
  a 1,2-diacyl-sn-glycero-3-phosphocholine + L-serine = a 1,2-diacyl-sn-glycero-3-phospho-L-serine + choline [RHEA:45088]
